Lysine biosynthesis in Lancefieldella parvula DSM 20469

Genome GCF_000024225.1 (Actinomycetota); 7 of 12 orthologous groups present.

- MetL1, Aspartate kinase (COG0527; EC 2.7.2.4): APAR_RS02790 (WP_012808630.1, 442 aa)
  L-aspartate + ATP = 4-phospho-L-aspartate + ADP
- Asd, Aspartate-semialdehyde dehydrogenase (COG0136; EC 1.2.1.11): APAR_RS02795 (WP_012808631.1, 340 aa)
  L-aspartate 4-semialdehyde + phosphate + NADP(+) = 4-phospho-L-aspartate + NADPH + H(+)
- DapA, 4-hydroxy-tetrahydrodipicolinate synthase (COG0329; EC 4.3.3.7): APAR_RS02650 (WP_012808604.1, 297 aa), APAR_RS04780 (WP_012809015.1, 307 aa), APAR_RS06560 (WP_012809361.1, 298 aa)
  L-aspartate 4-semialdehyde + pyruvate = (2S,4S)-4-hydroxy-2,3,4,5-tetrahydrodipicolinate + H2O + H(+)
- DapB, 4-hydroxy-tetrahydrodipicolinate reductase (COG0289; EC 1.17.1.8): APAR_RS02655 (WP_012808605.1, 238 aa)
  (1) (S)-2,3,4,5-tetrahydrodipicolinate + NAD(+) + H2O = (2S,4S)-4-hydroxy-2,3,4,5-tetrahydrodipicolinate + NADH + H(+). (2) (S)-2,3,4,5-tetrahydrodipicolinate + NADP(+) + H2O = (2S,4S)-4-hydroxy-2,3,4,5-tetrahydrodipicolinate + NADPH + H(+)
- DapD, Tetrahydrodipicolinate N-succinyltransferase (COG2171; EC 2.3.1.117): APAR_RS02660 (WP_012808606.1, 233 aa)
  (S)-2,3,4,5-tetrahydrodipicolinate + succinyl-CoA + H2O = (S)-2-succinylamino-6-oxoheptanedioate + CoA
- LysA, Diaminopimelate decarboxylase (COG0019; EC 4.1.1.20): APAR_RS02645 (WP_012808603.1, 434 aa)
  meso-2,6-diaminopimelate + H(+) = L-lysine + CO2
- ARO8, 2-aminoadipate aminotransferase (COG1167; EC 2.6.1.39): APAR_RS01645 (WP_012808407.1, 432 aa), APAR_RS05625 (WP_012809183.1, 463 aa)
  L-2-aminoadipate + 2-oxoglutarate = 2-oxoadipate + L-glutamate
Not found in this genome: AbgB (COG1473), DapF (COG0253), LysX (COG0189), Lys2b (COG3320), Saccharopine reductase (COG1748)
